DNA damage response > homologous recombination repair (HR) > Smc5-Smc6 complex > NSE1-NSE3-NSE4 subcomplex > Kleisin-like bridging component NSE4
Populus trichocarpa, MapMan bin assignment (PLAZA 5.0)

Identifier: 14.3.6.2.1
Parent bin: DNA damage response > homologous recombination repair (HR) > Smc5-Smc6 complex > NSE1-NSE3-NSE4 subcomplex

Genes assigned to this bin (3):
- LOC127904852 (non-structural maintenance of chromosomes element 4 homolog A-like)
- LOC7461392 (non-structural maintenance of chromosomes element 4 homolog A)
- LOC7468934 (non-structural maintenance of chromosomes element 4 homolog A)
